One subsystem of EMBL GEMs Chroococcidiopsis thermalis PCC 7203, a genome-scale metabolic model of Chroococcidiopsis thermalis PCC 7203: 3 reactions and 2 genes.
The model file names no subsystems; reactions are grouped by the subsystem or pathway that their identifiers have in BiGG, VMH, KEGG or MetaCyc, so a group may be only a fragment of its pathway.

1. 2C-methyl-D-erythritol 2,4 cyclodiphosphate dehydratase
   2-C-methyl-D-erythritol 2,4-cyclodiphosphate + NADPH => 1-hydroxy-2-methyl-2-(E)-butenyl 4-diphosphate + H2O + NADP+  (cytosol)
   Genes: WP_015152693.1

2. 1-hydroxy-2-methyl-2-(E)-butenyl 4-diphosphate reductase (dmpp), EC 1.17.1.2
   H+ + 1-hydroxy-2-methyl-2-(E)-butenyl 4-diphosphate + NADPH => Dimethylallyl diphosphate + H2O + NADP+  (cytosol)
   Genes: WP_041462512.1

3. 1-hydroxy-2-methyl-2-(E)-butenyl 4-diphosphate reductase (ipdp), EC 1.17.1.2
   H+ + 1-hydroxy-2-methyl-2-(E)-butenyl 4-diphosphate + NADPH => H2O + Isopentenyl diphosphate + NADP+  (cytosol)
   Genes: WP_041462512.1

Genes: WP_041462512.1, WP_015152693.1

Subsystem: Terpenoid backbone biosynthesis